Fatty acid beta-oxidation in Nesterenkonia aurantiaca

Class: Lipid metabolism. Proteins placed by automatic annotation (unreviewed entries).

Member: 3-hydroxyacyl-CoA dehydrogenase (EC 1.1.1.35). Genes: EV640_10420 (A0A4R7G494)
  a (3S)-3-hydroxyacyl-CoA + NAD(+) = a 3-oxoacyl-CoA + NADH + H(+) [RHEA:22432]
